L-aspartate degradation II

Organism: Elaeis guineensis
Source: OilpalmCyc enzyme list, placed on PMN pathways by enzyme name (computationally predicted pathway/genome database)

Steps:
1. L-aspartate + 2-oxoglutarate <=> oxaloacetate + L-glutamate (EC 2.6.1.1; ASPAMINOTRANS-RXN)
   enzyme: aspartate transaminase, encoded by p5.00_sc00135_p0049, p5.00_sc00146_p0035, p5.00_sc00065_p0096, p5.00_sc00291_p0008, p5.00_sc00002_p0396, p5.00_sc00044_p0082
2. oxaloacetate + NADH + H+ <=> (S)-malate + NAD+ (EC 1.1.1.37; MALATE-DEH-RXN)
   enzyme: malate dehydrogenase, encoded by p5.00_sc00050_p0026, p5.00_sc00123_p0045, p5.00_sc00054_p0129, p5.00_sc00054_p0130, p5.00_sc00135_p0006, p5.00_sc00059_p0039, p5.00_sc00205_p0047, p5.00_sc00076_p0015, p5.00_sc00001_p0141, p5.00_sc00001_p0263, p5.00_sc00023_p0068, p5.00_sc00029_p0047, p5.00_sc00030_p0089, p5.00_sc00035_p0079, p5.00_sc00036_p0002, p5.00_sc02105_p0001

Genes (22): p5.00_sc00135_p0049, p5.00_sc00146_p0035, p5.00_sc00065_p0096, p5.00_sc00291_p0008, p5.00_sc00002_p0396, p5.00_sc00044_p0082, p5.00_sc00050_p0026, p5.00_sc00123_p0045, p5.00_sc00054_p0129, p5.00_sc00054_p0130, p5.00_sc00135_p0006, p5.00_sc00059_p0039, p5.00_sc00205_p0047, p5.00_sc00076_p0015, p5.00_sc00001_p0141, p5.00_sc00001_p0263, p5.00_sc00023_p0068, p5.00_sc00029_p0047, p5.00_sc00030_p0089, p5.00_sc00035_p0079, p5.00_sc00036_p0002, p5.00_sc02105_p0001

Identifier: MALATE-ASPARTATE-SHUTTLE-PWY
Pathway class: Generation of Precursor Metabolites and Energy
Evidence in the reference record: computational

Summary (from the reference record of this pathway):
In this eukaryotic route of aspartate degradation, aspartate is converted to malate as part of the reversible malate-aspartate shuttle. This pathway spans the mitochondrial and cytoplasmic spaces, transferring reducing equivalents across the mitochondrial membrane. It is one of several shuttle mechanisms used to transfer electrons from cytosolic NADH produced by glycolysis into the mitochondrion, because NADH itself cannot cross the inner mitochondrial membrane. Inside the mitochondrion, NADH can be oxidized by the electron transport chain to produce ATP.

In the cytosolic reactions of this shuttle shown here, oxaloacetate produced by transamination of aspartate is reduced to malate by electrons from NADH. Malate is transported into the mitochondrial matrix via the malate-α-ketoglutarate carrier. There, malate is oxidized by NAD+ back to oxaloacetate, forming NADH. Mitochondrial oxaloacetate (which also does not readily cross the inner mitochondrial membrane) is transaminated to aspartate, which can be transported back to the cytosol via the glutamate-aspartate carrier. In the cytosol, oxaloacetate is regenerated by transamination of aspartate. Because this shuttle is reversible, electrons from NADH are brought into the mitochondrion when the NADH/NAD+ ratio is higher in the cytosol than in the mitochondrial matrix. The malate-aspartate shuttle yields approximately 3 molecules of ATP per molecule of cytosolic NADH [Voet04].

In mammals, this shuttle is found in liver, heart and kidney. The malate-aspartate shuttle may be present in fungi [PMID 14622413]. In plants, however, a malate/oxaloacetate shuttle has been described [PMID 14671011].

In another route of aspartate degradation in eukaryotes and prokaryotes, aspartate is converted to the corresponding keto acid, oxaloacetate (a TCA cycle I (prokaryotic) intermediate), by the transamination reaction shown here (see pathway L-aspartate degradation I). This reversible reaction also biosynthesizes aspartate (see pathway L-aspartate biosynthesis). In addition, aspartate is a precursor for many other compounds including lysine, threonine, methionine and NAD+ (see aspartate superpathway and pathway L-aspartate biosynthesis). In mammals and most land vertebrates, aspartate can also be degraded by entering the urea cycle at the point of citrulline, and is ultimately converted to fumarate (see pathway urea cycle). In prokaryotes, aspartate can be degraded to fumarate by aspartate ammonia-lyase (see pathway L-glutamate degradation II).
